Organism: Oryza brachyantha
Source: MapMan bin assignment (PLAZA 5.0)

ETF electron transfer flavoprotein heterodimer (2):
OB04G12470, LOC102722387

Electron transfer flavoprotein-ubiquinone oxidoreductase (1):
LOC102702880

MapMan bin: Amino acid metabolism > degradation > branched-chain amino acid > acyl-CoA dehydrogenase oxidation
Identifier: 4.2.7.8
Parent bin: Amino acid metabolism > degradation > branched-chain amino acid
Child terms with annotated genes: Amino acid metabolism > degradation > branched-chain amino acid > acyl-CoA dehydrogenase oxidation > ETF electron transfer flavoprotein heterodimer (2); Amino acid metabolism > degradation > branched-chain amino acid > acyl-CoA dehydrogenase oxidation > electron transfer flavoprotein-ubiquinone oxidoreductase (ETF-QO) (1)
